One subsystem of EMBL GEMs Puniceibacterium sediminis DSM 29052, a genome-scale metabolic model of Puniceibacterium sediminis DSM 29052: 3 reactions and 3 genes.
The model file names no subsystems; reactions are grouped by the subsystem or pathway that their identifiers have in BiGG, VMH, KEGG or MetaCyc, so a group may be only a fragment of its pathway.

1. Betaine-aldehyde dehydrogenase, EC 1.2.1.8
   Betaine aldehyde + H2O + Nicotinamide adenine dinucleotide -> Glycine betaine + 2 H+ + Nicotinamide adenine dinucleotide - reduced  (cytosol)
   Genes: WP_089270792.1 or WP_089271497.1 or WP_089272220.1

2. Glycine-cleavage complex, EC 1.4.4.2
   Glycine + H+ + Lipoylprotein -> CO2 + S Aminomethyldihydrolipoylprotein  (cytosol)

3. Dihydrolipoamide dehydrogenase
   Nicotinamide adenine dinucleotide + Dihydrolipoyl carrier protein LarG -> H+ + Nicotinamide adenine dinucleotide - reduced + Lipoyl carrier protein LarG  (cytosol)

Subsystem: Glycine, serine and threonine metabolism